MapMan bin: transport > ABC transporters and multidrug resistance systems;PS > carbon concentrating mechanism > algal
Species: Chlamydomonas reinhardtii
Database: MapMan bin assignment (MapMan 3, JGI v5.5)
Parent bin: transport > ABC transporters and multidrug resistance systems;PS > carbon concentrating mechanism

Genes assigned to this bin (1):
- CHLRE_02g097800v5 (uncharacterized protein)
